EMBL GEMs Amycolatopsis benzoatilytica AK 16 65: Aromatic Acid Breakdown
Organism: Amycolatopsis benzoatilytica AK 16 65
3 reactions and 5 genes.
The model file names no subsystems; reactions are grouped by the subsystem or pathway that their identifiers have in BiGG, VMH, KEGG or MetaCyc, so a group may be only a fragment of its pathway.

1. HPA permease
   H+ [periplasm] + 3 Hydroxyphenylacetic acid [periplasm] -> H+ [cytosol] + 3 Hydroxyphenylacetic acid [cytosol]
   Genes: WP_020658615.1 or WP_020664599.1

2. HPA monooxygenase, EC 1.14.14.9
   H+ + NADH + O2 + 3 Hydroxyphenylacetic acid -> H2O + NAD+ + 3-4-Dihydroxyphenylacetate  (cytosol)
   Genes: WP_020660813.1 and WP_020664333.1

3. Phenylacetic acid transport via outer membrane porin
   Phenylacetic acid [extracellular space] <-> Phenylacetic acid [periplasm]
   Genes: WP_020663753.1